Clusters of the STRING functional association network
Organism: Streptomyces nodosus
Each line gives the genes, then the name.

AJE39316.1, AJE39620.1, AJE39621.1, AJE40778.1, AJE40858.1, AJE41107.1, AJE41178.1, AJE41329.1, AJE41330.1, AJE41989.1, AJE43039.1, AJE43040.1, AJE43041.1, AJE43362.1, AJE43632.1, AJE43953.1, AJE44138.1, AJE44429.1, AJE44430.1, AJE44431.1 -> Mixed, incl. Rv2632c-like, and ABC transporter transmembrane region
AJE41989.1, AJE43362.1, AJE43953.1, AJE44138.1, AJE44429.1, AJE44430.1, AJE44431.1 -> Mixed, incl. ABC transporter, and Non-ribosomal peptide synthase
AJE38998.1, AJE39334.1, rbpA, rpoZ, AJE40563.1, AJE40715.1, AJE41135.1, AJE41314.1, AJE41731.1, AJE41747.1, rpoC, AJE41992.1, whiB-3, AJE42070.1, AJE42071.1, AJE42216.1, whiB-5, AJE42419.1, whiB-6, AJE42455.1, AJE42456.1, sigA, AJE44284.1 -> Mixed, incl. Cyclic nucleotide-binding domain superfamily, and RNA polymerase sigma-70
AJE38998.1, rbpA, rpoZ, AJE40563.1, AJE40715.1, AJE41135.1, AJE41314.1, rpoC, whiB-3, AJE42070.1, AJE42071.1, whiB-5, AJE42419.1, whiB-6, sigA, AJE44284.1 -> Mixed, incl. Sigma-70 factor, region 1.2, and Transcription factor WhiB
AJE39620.1, AJE39621.1, AJE43039.1, AJE43040.1, AJE43041.1, AJE43632.1 -> Mixed, incl. Type II CAAX prenyl endopeptidase Rce1-like, and Acetyltransferase (GNAT) domain
AJE38998.1, rbpA, rpoZ, AJE40563.1, AJE41135.1, AJE41314.1, rpoC, whiB-5, whiB-6, sigA -> Mixed, incl. Sigma-70 factor, region 1.2, and RNA polymerase
AJE38720.1, AJE38721.1, AJE39192.1, AJE39247.1, AJE41158.1, AJE41159.1, AJE41160.1, AJE42609.1, AJE42610.1, AJE42762.1, AJE43154.1, AJE43224.1, AJE43243.1, AJE43343.1, AJE43344.1, AJE43500.1, AJE43534.1, AJE44084.1, AJE44185.1, AJE44354.1, AJE44455.1 -> Mixed, incl. GNAT domain, and Taxis
AJE41158.1, AJE41159.1, AJE41160.1, AJE42609.1, AJE42610.1, AJE43154.1, AJE43224.1, AJE43243.1, AJE43343.1, AJE43344.1, AJE43534.1, AJE44185.1, AJE44354.1 -> Mostly uncharacterized, incl. Aminopeptidase P, N-terminal, and Acarbose and validamycin biosynthesis
AJE41158.1, AJE41159.1, AJE41160.1, AJE43154.1, AJE43224.1, AJE43343.1, AJE43344.1, AJE43534.1 -> Mixed, incl. Aminopeptidase P, N-terminal, and Acarbose and validamycin biosynthesis
AJE42609.1, AJE42610.1, AJE43243.1, AJE44185.1, AJE44354.1 -> GNAT domain
rbpA, rpoZ, AJE41314.1, rpoC, sigA -> RNA polymerase, and RbpA superfamily
AJE39192.1, AJE39247.1, AJE42762.1, AJE43500.1, AJE44084.1 -> Mixed, incl. Taxis, and Glutaredoxin
AJE38894.1, AJE39506.1, AJE42245.1, AJE42632.1, cpdA, AJE44267.1, AJE44268.1, AJE44269.1, AJE44270.1, AJE44271.1, AJE44272.1, AJE44273.1, AJE44286.1, AJE44287.1, AJE44288.1, AJE44289.1, AJE44290.1, AJE44357.1, AJE44358.1, dhaA -> Mixed, incl. Caprolactam degradation, and NTF2-like domain superfamily
AJE38894.1, AJE39506.1, AJE42245.1, AJE42632.1, cpdA, AJE44267.1, AJE44268.1, AJE44269.1, AJE44270.1, AJE44271.1, AJE44272.1, AJE44273.1, AJE44357.1, AJE44358.1, dhaA -> Mixed, incl. DJ-1/PfpI, and Erythromycin esterase
AJE38894.1, AJE39506.1, AJE42245.1, AJE42632.1, cpdA -> Mixed, incl. Cell wall modification, and Lytic endotransglycosylase activity
AJE44267.1, AJE44268.1, AJE44269.1, AJE44270.1, AJE44271.1 -> DJ-1/PfpI, and Caprolactam degradation
AJE44286.1, AJE44287.1, AJE44288.1, AJE44289.1, AJE44290.1 -> Mixed, incl. Cupin, and SnoaL-like domain
AJE38730.1, AJE38731.1, AJE38732.1, AJE38845.1, AJE38846.1, AJE38864.1, AJE38865.1, AJE38954.1, AJE38955.1, AJE39032.1, AJE39139.1, AJE39140.1, AJE39141.1, AJE39142.1, AJE39374.1, AJE39384.1, AJE39385.1, AJE39386.1, AJE39387.1, AJE39388.1, AJE39390.1, AJE39684.1, AJE40328.1, AJE41659.1, AJE41660.1, AJE41661.1, AJE41662.1, AJE41663.1, AJE41664.1, AJE41665.1, AJE41668.1, AJE41690.1, AJE43579.1, AJE44538.1, AJE43765.1, AJE43838.1, AJE44283.1, AJE44404.1, AJE44406.1, AJE44407.1, AJE44409.1, AJE44536.1 -> Mostly uncharacterized, incl. Dioxygenase, and Glycosyltransferase family 87
AJE39032.1, AJE39139.1, AJE39140.1, AJE39141.1, AJE39142.1, AJE39374.1, AJE39384.1, AJE39385.1, AJE39386.1, AJE39387.1, AJE39388.1, AJE39390.1, AJE39684.1, AJE40328.1, AJE41661.1, AJE41662.1, AJE41664.1, AJE41665.1, AJE41668.1, AJE41690.1, AJE43579.1, AJE44538.1, AJE43838.1, AJE44536.1 -> Mostly uncharacterized, incl. Glycosyltransferase family 87, and Oxidoreductase molybdopterin binding domain
AJE39384.1, AJE39385.1, AJE39386.1, AJE39387.1, AJE39388.1, AJE39390.1, AJE41661.1, AJE41662.1, AJE41664.1, AJE41665.1, AJE41668.1 -> Mixed, incl. Oxidoreductase molybdopterin binding domain, and Methyltransferase domain
AJE39384.1, AJE39385.1, AJE41661.1, AJE41662.1, AJE41664.1, AJE41668.1 -> Mixed, incl. Eukaryotic molybdopterin oxidoreductase, and Methyltransferase domain
AJE39032.1, AJE39139.1, AJE39140.1, AJE39141.1, AJE39142.1, AJE39374.1, AJE39684.1, AJE40328.1, AJE41690.1, AJE44538.1, AJE43838.1 -> Mostly uncharacterized, incl. Metallocarboxypeptidase activity, and Putative sensory transduction regulator YbjN
AJE39140.1, AJE39141.1, AJE39142.1, AJE40328.1, AJE41690.1 -> Mixed, incl. Putative sensory transduction regulator YbjN, and Glycosyltransferase family 87
AJE38730.1, AJE38731.1, AJE38732.1, AJE38845.1, AJE38846.1, AJE38864.1, AJE38865.1, AJE38954.1, AJE38955.1, AJE43765.1, AJE44283.1, AJE44404.1, AJE44406.1, AJE44407.1, AJE44409.1 -> Mostly uncharacterized, incl. Peptide antibiotic metabolic process, and Catalytic LigB subunit of aromatic ring-opening dioxygenase
AJE38730.1, AJE38731.1, AJE38732.1, AJE44404.1, AJE44406.1, AJE44407.1, AJE44409.1 -> Mixed, incl. Catalytic LigB subunit of aromatic ring-opening dioxygenase, and Alpha/beta hydrolase fold-3
AJE38864.1, AJE38865.1, AJE38954.1, AJE38955.1, AJE43765.1, AJE44283.1 -> Mixed, incl. Endomembrane system, and Zinc-binding dehydrogenase
AJE39231.1, AJE39784.1, AJE39787.1, AJE39816.1, cobD, cobQ, cobN, AJE40068.1, AJE40069.1, cobB, AJE40071.1, AJE40073.1, AJE40074.1, AJE40075.1, AJE40076.1, AJE40077.1, AJE40360.1, cobT, AJE40460.1, AJE40461.1, AJE40462.1, AJE41375.1, hemC, AJE41868.1, AJE41869.1, AJE41890.1, AJE41891.1, hemL, AJE41893.1, AJE41894.1, AJE41895.1, AJE41896.1, AJE41897.1, AJE41898.1, AJE41899.1, AJE41946.1, AJE42548.1, hemH, hemE, AJE43062.1, AJE43063.1, hemC-2, AJE43756.1, AJE43757.1, AJE43789.1, AJE43790.1, AJE43791.1, AJE43989.1 -> Tetrapyrrole biosynthetic process, and Cytochrome complex assembly
AJE39231.1, AJE39784.1, AJE39787.1, AJE39816.1, cobD, cobQ, cobN, AJE40068.1, AJE40069.1, cobB, AJE40071.1, AJE40073.1, AJE40074.1, AJE40075.1, AJE40076.1, AJE40077.1, AJE40360.1, cobT, hemC, AJE41868.1, AJE41869.1, AJE41890.1, AJE41891.1, hemL, AJE41893.1, AJE41894.1, AJE41895.1, AJE41896.1, AJE41897.1, AJE41898.1, AJE41899.1, AJE42548.1, hemH, hemE, AJE43062.1, AJE43063.1, hemC-2, AJE43756.1, AJE43757.1, AJE43789.1, AJE43790.1, AJE43791.1 -> Tetrapyrrole biosynthetic process, and Cytochrome complex assembly
AJE39784.1, AJE39787.1, cobD, cobQ, cobN, AJE40068.1, AJE40069.1, cobB, AJE40071.1, AJE40073.1, AJE40074.1, AJE40075.1, AJE40076.1, AJE40077.1, AJE40360.1, cobT, hemC, AJE41868.1, AJE41869.1, AJE42548.1, hemH, hemE, AJE43062.1, AJE43063.1, hemC-2, AJE43756.1, AJE43757.1 -> Tetrapyrrole biosynthetic process
AJE39784.1, AJE39787.1, cobD, cobQ, cobN, AJE40068.1, AJE40069.1, cobB, AJE40071.1, AJE40073.1, AJE40074.1, AJE40075.1, AJE40076.1, AJE40077.1, AJE40360.1, cobT, AJE42548.1, AJE43756.1, AJE43757.1 -> Cobalamin metabolic process
AJE39784.1, AJE39787.1, cobD, cobQ, cobN, AJE40068.1, AJE40069.1, cobB, AJE40071.1, AJE40073.1, AJE40074.1, AJE40075.1, AJE40076.1, AJE40077.1 -> Tetrapyrrole methylase, and Cobalamin biosynthesis
AJE40071.1, AJE40073.1, AJE40074.1, AJE40075.1, AJE40076.1 -> Tetrapyrrole methylase
cobD, cobQ, cobN, AJE40068.1, AJE40069.1, cobB -> Cobalamin biosynthesis, and Magnesium-chelatase subunit ChlI-like
hemC, AJE41868.1, AJE41869.1, hemH, hemE, AJE43062.1, AJE43063.1, hemC-2 -> Porphyrin biosynthesis, and Chlorite dismutase
AJE39231.1, AJE41891.1, hemL, AJE41893.1, AJE41894.1, AJE41895.1, AJE41896.1, AJE41897.1, AJE41898.1, AJE41899.1 -> Mixed, incl. Cytochrome complex assembly, and glutamate-1-semialdehyde 2,1-aminomutase activity
AJE41895.1, AJE41896.1, AJE41897.1, AJE41898.1, AJE41899.1 -> Cytochrome complex assembly, and Activator of Hsp90 ATPase homolog 1-like protein
AJE40460.1, AJE40461.1, AJE40462.1, AJE41375.1, AJE43989.1 -> Mixed, incl. Ribonuclease H domain, and Nitroreductase
AJE40477.1, AJE40478.1, AJE40479.1, AJE40480.1, AJE40481.1, AJE40694.1, AJE41108.1, AJE41109.1, AJE41110.1, AJE41111.1, AJE41112.1, AJE43992.1, AJE43993.1, AJE43994.1, AJE43995.1 -> Mixed, incl. Cobalt transport protein, and ABC transporter, CbiO/EcfA subunit
AJE40477.1, AJE40478.1, AJE40479.1, AJE40480.1, AJE40481.1, AJE40694.1, AJE43992.1, AJE43993.1, AJE43994.1, AJE43995.1 -> Mixed, incl. PFTB repeat, and ECF transporter, substrate-specific component
AJE40477.1, AJE40478.1, AJE40479.1, AJE40480.1, AJE40481.1 -> Mixed, incl. PFTB repeat, and ECF transporter, substrate-specific component
